Organism: Paraburkholderia piptadeniae. Proteins placed by automatic annotation (unreviewed entries).

Member: phosphogluconate dehydratase (EC 4.2.1.12). Genes: edd (BN2476_1110039, A0A1N7SV14)
  6-phospho-D-gluconate = 2-dehydro-3-deoxy-6-phospho-D-gluconate + H2O [RHEA:17277]

Pathway: Entner-Doudoroff pathway (carbohydrate metabolism) in Paraburkholderia piptadeniae.
